Organism: Chromohalobacter beijerinckii. Proteins placed by automatic annotation (unreviewed entries).

Member: chorismate lyase (EC 4.1.3.40). Genes: ubiC (BTW10_04925, A0A1Q8TEY5)
  chorismate = 4-hydroxybenzoate + pyruvate [RHEA:16505]
Member: 4-hydroxybenzoate polyprenyltransferase (EC 2.5.1.39). Genes: ubiA (BTW10_04930, A0A1Q8TF08)
  all-trans-octaprenyl diphosphate + 4-hydroxybenzoate = 4-hydroxy-3-(all-trans-octaprenyl)benzoate + diphosphate [RHEA:27782]
Member: 2-methoxy-6-polyprenyl-1,4-benzoquinol methylase (EC 2.1.1.201); demethylmenaquinone methyltransferase (EC 2.1.1.163). Genes: ubiE (BTW10_01955, A0A1Q8TGP3)
  a 2-methoxy-6-(all-trans-polyprenyl)benzene-1,4-diol + S-adenosyl-L-methionine = a 5-methoxy-2-methyl-3-(all-trans-polyprenyl)benzene-1,4-diol + S-adenosyl-L-homocysteine + H(+) [RHEA:28286]
  a 2-demethylmenaquinol + S-adenosyl-L-methionine = a menaquinol + S-adenosyl-L-homocysteine + H(+) [RHEA:42640]
Member: 4-hydroxy-3-polyprenylbenzoate decarboxylase (EC 4.1.1.98). Genes: ubiD (BTW10_02015, A0A1Q8TGX4)
  a 4-hydroxy-3-(all-trans-polyprenyl)benzoate + H(+) = a 2-(all-trans-polyprenyl)phenol + CO2 [RHEA:41680]
Member: 3-demethylubiquinol 3-O-methyltransferase (EC 2.1.1.64); 2-polyprenyl-6-hydroxyphenol methylase (EC 2.1.1.222). Genes: ubiG (BTW10_10110, A0A1Q8TCL8)
  a 3-demethylubiquinol + S-adenosyl-L-methionine = a ubiquinol + S-adenosyl-L-homocysteine + H(+) [RHEA:44380]
  a 3-(all-trans-polyprenyl)benzene-1,2-diol + S-adenosyl-L-methionine = a 2-methoxy-6-(all-trans-polyprenyl)phenol + S-adenosyl-L-homocysteine + H(+) [RHEA:31411]
Member: 3-demethoxyubiquinol 3-hydroxylase (EC 1.14.99.60). Genes: coq7 (BTW10_15620, A0A1Q8T9F3)
  a 5-methoxy-2-methyl-3-(all-trans-polyprenyl)benzene-1,4-diol + AH2 + O2 = a 3-demethylubiquinol + A + H2O [RHEA:50908]
Other members. Genes: BTW10_07435 (A0A1Q8TDR3), ubiK (BTW10_06960, A0A1Q8TE23), BTW10_05400 (A0A1Q8TF74), BTW10_05405 (A0A1Q8TF88), ubiT (BTW10_03300, A0A1Q8TFN9), ubiU (BTW10_03345, A0A1Q8TFR1), ubiV (BTW10_03350, A0A1Q8TFT1), ubiJ (BTW10_01960, A0A1Q8TGK8), ubiB (BTW10_01965, A0A1Q8TGN3)

Pathway: ubiquinone biosynthesis (cofactor biosynthesis) in Chromohalobacter beijerinckii.
